Lipoprotein biosynthesis (N-acyl transfer) in Zunongwangia mangrovi

Class: Protein modification. Proteins placed by automatic annotation (unreviewed entries).

Member: apolipoprotein N-acyltransferase (EC 2.3.1.269). Genes: lnt (SAMN04487907_10883, A0A1I1LYW2)
  N-terminal S-1,2-diacyl-sn-glyceryl-L-cysteinyl-[lipoprotein] + a glycerophospholipid = N-acyl-S-1,2-diacyl-sn-glyceryl-L-cysteinyl-[lipoprotein] + a 2-acyl-sn-glycero-3-phospholipid + H(+) [RHEA:48228]
